S-adenosyl-L-methionine biosynthesis

Organism: Brassica rapa ssp. Pekinensis
Source: ChinesecabbageCyc enzyme list, placed on PMN pathways by enzyme name (computationally predicted pathway/genome database)

Identifier: SAM-PWY
Synonyms: S-adenosylmethionine biosynthesis
Pathway class: S-adenosyl-L-methionine Biosynthesis
Part of: L-methionine salvage cycle I (bacteria and plants); L-methionine salvage cycle II (plants)
Linked pathways: L-methionine -> L-methionine biosynthesis I
Evidence in the reference record: experimental

Summary (from the reference record of this pathway):
The biosynthesis of S-adenosylmethionine (SAM), an important methyl donor, is from methionine. The condensation of methionine and ATP results in a positively charged and thus active sulfonium ion in SAM, and consequently the bounded methyl group can be easily transferred to methyl acceptors.

Steps:
1. ATP + L-methionine + H2O => S-adenosyl-L-methionine + phosphate + diphosphate (EC 2.5.1.6; S-ADENMETSYN-RXN)
   enzyme: methionine adenosyltransferase, encoded by BRAA09G002430.3.5C, BRAA03G019080.3.5C, BRAA03G029920.3.5C, BRAA03G038390.3.5C, BRAA04G027350.3.5C, BRAA05G000730.3.5C, BRAA05G008400.3.5C, BRAA01G036480.3.5C

Genes (8): BRAA09G002430.3.5C, BRAA03G019080.3.5C, BRAA03G029920.3.5C, BRAA03G038390.3.5C, BRAA04G027350.3.5C, BRAA05G000730.3.5C, BRAA05G008400.3.5C, BRAA01G036480.3.5C
